Pathway: Ribosome - Geobacillus sp. Y412MC52
KEGG pathway gya03010
Organism: Geobacillus sp. Y412MC52 (Prokaryotes > Bacteria > Bacilli > Geobacillus)
Projected from a reference pathway through KEGG orthologs, so not all of it need apply to this organism.
Class: Genetic Information Processing > Translation

[Genes]
  GYMC52_R0001: 16S ribosomal RNA [K01977]
  GYMC52_R0007: 16S ribosomal RNA [K01977]
  GYMC52_R0023: 16S ribosomal RNA [K01977]
  GYMC52_R0026: 16S ribosomal RNA [K01977]
  GYMC52_R0047: 16S ribosomal RNA [K01977]
  GYMC52_R0051: 16S ribosomal RNA [K01977]
  GYMC52_R0097: 16S ribosomal RNA [K01977]
  GYMC52_R0114: 16S ribosomal RNA [K01977]
  GYMC52_R0004: 23S ribosomal RNA [K01980]
  GYMC52_R0010: 23S ribosomal RNA [K01980]
  GYMC52_R0024: 23S ribosomal RNA [K01980]
  GYMC52_R0027: 23S ribosomal RNA [K01980]
  GYMC52_R0048: 23S ribosomal RNA [K01980]
  GYMC52_R0052: 23S ribosomal RNA [K01980]
  GYMC52_R0096: 23S ribosomal RNA [K01980]
  GYMC52_R0113: 23S ribosomal RNA [K01980]
  GYMC52_R0005: 5S ribosomal RNA [K01985]
  GYMC52_R0011: 5S ribosomal RNA [K01985]
  GYMC52_R0014: 5S ribosomal RNA [K01985]
  GYMC52_R0025: 5S ribosomal RNA [K01985]
  GYMC52_R0028: 5S ribosomal RNA [K01985]
  GYMC52_R0049: 5S ribosomal RNA [K01985]
  GYMC52_R0050: 5S ribosomal RNA [K01985]
  GYMC52_R0053: 5S ribosomal RNA [K01985]
  GYMC52_R0089: 5S ribosomal RNA [K01985]
  GYMC52_2207: RNA binding S1 domain protein [K02945]
  GYMC52_1156: ribosomal protein S2 [K02967]
  GYMC52_0114: ribosomal protein S3 [K02982]
  GYMC52_2837: ribosomal protein S4 [K02986]
  GYMC52_0125: ribosomal protein S5 [K02988]
  GYMC52_3580: ribosomal protein S6 [K02990]
  GYMC52_0104: ribosomal protein S7 [K02992]
  GYMC52_0122: ribosomal protein S8 [K02994]
  GYMC52_0142: ribosomal protein S9 [K02996]
  GYMC52_0107: ribosomal protein S10 [K02946]
  GYMC52_0134: 30S ribosomal protein S11 [K02948]
  GYMC52_0103: ribosomal protein S12 [K02950]
  GYMC52_0133: 30S ribosomal protein S13 [K02952]
  GYMC52_0121: ribosomal protein S14 [K02954]
  GYMC52_1175: ribosomal protein S15 [K02956]
  GYMC52_1102: ribosomal protein S16 [K02959]
  GYMC52_0117: 30S ribosomal protein S17 [K02961]
  GYMC52_3578: ribosomal protein S18 [K02963]
  GYMC52_0112: ribosomal protein S19 [K02965]
  GYMC52_2546: ribosomal protein S20 [K02968]
  GYMC52_2531: ribosomal protein S21 [K02970]
  GYMC52_0096: ribosomal protein L1 [K02863]
  GYMC52_0111: ribosomal protein L2 [K02886]
  GYMC52_0108: 50S ribosomal protein L3 [K02906]
  GYMC52_0109: ribosomal protein L4/L1e [K02926]
  GYMC52_0120: 50S ribosomal protein L5 [K02931]
  GYMC52_0123: ribosomal protein L6 [K02933]
  GYMC52_0102: ribosomal protein L7Ae/L30e/S12e/Gadd45 [K07590]
  GYMC52_3575: ribosomal protein L9 [K02939]
  GYMC52_0097: ribosomal protein L10 [K02864]
  GYMC52_0095: ribosomal protein L11 [K02867]
  GYMC52_0098: ribosomal protein L7/L12 [K02935]
  GYMC52_0141: ribosomal protein L13 [K02871]
  GYMC52_0118: ribosomal protein L14 [K02874]
  GYMC52_0127: ribosomal protein L15 [K02876]
  GYMC52_0115: ribosomal protein L16 [K02878]
  GYMC52_0136: ribosomal protein L17 [K02879]
  GYMC52_0124: ribosomal protein L18 [K02881]
  GYMC52_1109: ribosomal protein L19 [K02884]
  GYMC52_2752: ribosomal protein L20 [K02887]
  GYMC52_2645: ribosomal protein L21 [K02888]
  GYMC52_0113: ribosomal protein L22 [K02890]
  GYMC52_0110: Ribosomal protein L25/L23 [K02892]
  GYMC52_0119: ribosomal protein L24 [K02895]
  GYMC52_0045: ribosomal 5S rRNA E-loop binding protein Ctc/L25/TL5 [K02897]
  GYMC52_2643: ribosomal protein L27 [K02899]
  GYMC52_1085: ribosomal protein L28 [K02902]
  GYMC52_0116: ribosomal protein L29 [K02904]
  GYMC52_0126: ribosomal protein L30 [K02907]
  GYMC52_3470: ribosomal protein L31 [K02909]
  GYMC52_1005: ribosomal protein L32 [K02911]
  GYMC52_0092: ribosomal protein L33 [K02913]
  GYMC52_2484: ribosomal protein L33 [K02913]
  GYMC52_3595: ribosomal protein L34 [K02914]
  GYMC52_2753: ribosomal protein L35 [K02916]
  GYMC52_0132: ribosomal protein L36 [K02919]
